Arginine and proline metabolism - Sphingomonas psychrotolerans
KEGG pathway sphc00330
Organism: Sphingomonas psychrotolerans (Prokaryotes > Bacteria > Alphaproteobacteria > Sphingomonas)
Derived from the reference map by orthology, which does not show that the pathway is active here.
Class: Metabolism > Amino acid metabolism

Proline biosynthesis, glutamate => proline (module M00015, complete in this genome)
Step 1: L-Glutamate => L-Glutamyl 5-phosphate. ATP + L-Glutamate <=> ADP + L-Glutamyl 5-phosphate (R00239, EC 2.7.2.11). Catalysed by glutamate 5-kinase: CVN68_07790.
Step 2: L-Glutamyl 5-phosphate => L-Glutamate 5-semialdehyde. L-Glutamate 5-semialdehyde + Orthophosphate + NADP+ <=> L-Glutamyl 5-phosphate + NADPH + H+ (R03313, EC 1.2.1.41). Catalysed by glutamate-5-semialdehyde dehydrogenase: CVN68_12975.
Step 3: L-Glutamate 5-semialdehyde <=> (S)-1-Pyrroline-5-carboxylate. L-Glutamate 5-semialdehyde <=> (S)-1-Pyrroline-5-carboxylate + H2O (R03314). Non-enzymatic.
Step 4: (S)-1-Pyrroline-5-carboxylate <=> L-Proline. L-Proline + NADP+ <=> (S)-1-Pyrroline-5-carboxylate + NADPH + H+ (R01251, EC 1.5.1.2). Catalysed by pyrroline-5-carboxylate reductase: CVN68_20310.

Proline degradation, proline => glutamate (module M00970, complete in this genome)
Step 1: L-Proline => (S)-1-Pyrroline-5-carboxylate. L-Proline + Quinone <=> (S)-1-Pyrroline-5-carboxylate + Hydroquinone (R01253, EC 1.5.5.2). Catalysed by RHH-type transcriptional regulator, proline utilization regulon repressor / proline dehydrogenase / delta 1-pyrroline-5-carboxylate dehydrogenase: putA (CVN68_00870).
Step 2: (S)-1-Pyrroline-5-carboxylate <=> L-Glutamate 5-semialdehyde. L-Glutamate 5-semialdehyde <=> (S)-1-Pyrroline-5-carboxylate + H2O (R03314). Non-enzymatic.
Step 3: L-Glutamate 5-semialdehyde => L-Glutamate. L-Glutamate 5-semialdehyde + NADP+ + H2O <=> L-Glutamate + NADPH + H+ (R13148, EC 1.2.1.88). Catalysed by RHH-type transcriptional regulator, proline utilization regulon repressor / proline dehydrogenase / delta 1-pyrroline-5-carboxylate dehydrogenase: putA.

Arginine succinyltransferase pathway, arginine => glutamate (module M00879, partly present)
Step 1: L-Arginine => N2-Succinyl-L-arginine. Succinyl-CoA + L-Arginine <=> CoA + N2-Succinyl-L-arginine (R00832, EC 2.3.1.109). Catalysed by arginine N-succinyltransferase: CVN68_04790.
Step 2: N2-Succinyl-L-arginine => N2-Succinyl-L-ornithine. N2-Succinyl-L-arginine + 2 H2O <=> N2-Succinyl-L-ornithine + CO2 + 2 Ammonia (R04189, EC 3.5.3.23). Catalysed by succinylarginine dihydrolase: CVN68_04785.
Step 3: N2-Succinyl-L-ornithine => N-Succinyl-L-glutamate 5-semialdehyde. Reaction R04217. No gene is listed for this step.
Step 4: N-Succinyl-L-glutamate 5-semialdehyde => N-Succinyl-L-glutamate. N-Succinyl-L-glutamate 5-semialdehyde + NAD+ + H2O <=> N-Succinyl-L-glutamate + NADH + H+ (R05049, EC 1.2.1.71). Catalysed by succinylglutamic semialdehyde dehydrogenase: astD (CVN68_06760).
Step 5: N-Succinyl-L-glutamate => L-Glutamate. Reaction R00411. No gene is listed for this step.

Polyamine biosynthesis, arginine => agmatine => putrescine => spermidine (module M00133, partly present)
Step 1: L-Arginine => Agmatine. Reaction R00566. No gene is listed for this step.
Step 2: Agmatine => Putrescine. Reaction R01157. No gene is listed for this step.
Step 3: New starting compound: S-Adenosyl-L-methionine => S-Adenosylmethioninamine. S-Adenosyl-L-methionine + H+ <=> S-Adenosylmethioninamine + CO2 (R00178, EC 4.1.1.50). Catalysed by S-adenosylmethionine decarboxylase: speD (CVN68_00830).
Step 4: S-Adenosylmethioninamine + Putrescine => Spermidine. S-Adenosylmethioninamine + Putrescine <=> 5'-Methylthioadenosine + Spermidine (R01920, EC 2.5.1.16). Catalysed by spermidine synthase: CVN68_00840.

GABA biosynthesis, eukaryotes, putrescine => GABA (module M00135, partly present)
Step 1: Putrescine => N-Acetylputrescine. Reaction R01156. No gene is listed for this step.
Step 2: N-Acetylputrescine => N4-Acetylaminobutanal. N-Acetylputrescine + H2O + Oxygen <=> N4-Acetylaminobutanal + Ammonia + Hydrogen peroxide (R04025, EC 1.4.3.4). Catalysed by monoamine oxidase: CVN68_06660, CVN68_14635.
Step 3: N4-Acetylaminobutanal => 4-Acetamidobutanoate. N4-Acetylaminobutanal + NAD+ + H2O <=> 4-Acetamidobutanoate + NADH + H+ (R05050, EC 1.2.1.3). Catalysed by aldehyde dehydrogenase (NAD+): CVN68_10120, CVN68_17340.
Step 4: 4-Acetamidobutanoate => 4-Aminobutanoate. Reaction R01987. No gene is listed for this step.

Further reactions
  (S)-1-Pyrroline-5-carboxylate <=> L-Proline. L-Proline + NAD+ <=> (S)-1-Pyrroline-5-carboxylate + NADH + H+ (R01248, EC 1.5.1.2). Catalysed by pyrroline-5-carboxylate reductase: CVN68_20310.
  L-Ornithine => Putrescine. L-Ornithine <=> Putrescine + CO2 (R00670, EC 4.1.1.17). Catalysed by ornithine decarboxylase: CVN68_07295.
  4-Guanidinobutanamide => 4-Guanidinobutanoate. 4-Guanidinobutanamide + H2O <=> 4-Guanidinobutanoate + Ammonia (R03180, EC 3.5.1.4). Catalysed by amidase: CVN68_16810.
  Agmatine => N-Carbamoylputrescine. Agmatine + H2O <=> N-Carbamoylputrescine + Ammonia (R01416, EC 3.5.3.12). Catalysed by agmatine deiminase: CVN68_15120.
  N-Carbamoylputrescine => Putrescine. N-Carbamoylputrescine + H2O <=> Putrescine + CO2 + Ammonia (R01152, EC 3.5.1.53). Catalysed by N-carbamoylputrescine amidase: aguB (CVN68_15125).
  4-Aminobutyraldehyde => 4-Aminobutanoate. 4-Aminobutyraldehyde + NADP+ + H2O <=> 4-Aminobutanoate + NADPH + H+ (R01986, EC 1.2.1.3). Catalysed by aldehyde dehydrogenase (NAD+): CVN68_10120, CVN68_17340.
  4-Aminobutyraldehyde => 4-Aminobutanoate. 4-Aminobutyraldehyde + NAD+ + H2O <=> 4-Aminobutanoate + NADH + H+ (R02549, EC 1.2.1.3). Catalysed by aldehyde dehydrogenase (NAD+): CVN68_10120, CVN68_17340.
  L-Glutamate 5-semialdehyde => L-Glutamate. L-Glutamate 5-semialdehyde + NAD+ + H2O <=> L-Glutamate + NADH + H+ (R00245, EC 1.2.1.88). Catalysed by RHH-type transcriptional regulator, proline utilization regulon repressor / proline dehydrogenase / delta 1-pyrroline-5-carboxylate dehydrogenase: putA.
  (S)-1-Pyrroline-5-carboxylate => L-Glutamate. (S)-1-Pyrroline-5-carboxylate + NAD+ + 2 H2O <=> L-Glutamate + NADH + H+ (R00707, EC 1.2.1.88). Catalysed by RHH-type transcriptional regulator, proline utilization regulon repressor / proline dehydrogenase / delta 1-pyrroline-5-carboxylate dehydrogenase: putA.
  L-Proline => Hydroxyproline. L-Proline + 2-Oxoglutarate + Oxygen <=> Hydroxyproline + Succinate + CO2 (R01252, EC 1.14.11.2). Catalysed by prolyl 4-hydroxylase: CVN68_01315, CVN68_02315, CVN68_11065.
  L-1-Pyrroline-3-hydroxy-5-carboxylate => Hydroxyproline. Hydroxyproline + NAD+ <=> L-1-Pyrroline-3-hydroxy-5-carboxylate + NADH + H+ (R03291, EC 1.5.1.2). Catalysed by pyrroline-5-carboxylate reductase: CVN68_20310.
  L-1-Pyrroline-3-hydroxy-5-carboxylate => Hydroxyproline. Hydroxyproline + NADP+ <=> L-1-Pyrroline-3-hydroxy-5-carboxylate + NADPH + H+ (R03293, EC 1.5.1.2). Catalysed by pyrroline-5-carboxylate reductase: CVN68_20310.
  L-4-Hydroxyglutamate semialdehyde => L-erythro-4-Hydroxyglutamate. L-erythro-4-Hydroxyglutamate + NADH + H+ <=> L-4-Hydroxyglutamate semialdehyde + NAD+ + H2O (R05051, EC 1.2.1.88). Catalysed by RHH-type transcriptional regulator, proline utilization regulon repressor / proline dehydrogenase / delta 1-pyrroline-5-carboxylate dehydrogenase: putA.
  L-erythro-4-Hydroxyglutamate => (4R)-4-Hydroxy-2-oxoglutarate. L-erythro-4-Hydroxyglutamate + 2-Oxoglutarate <=> (4R)-4-Hydroxy-2-oxoglutarate + L-Glutamate (R05052, EC 2.6.1.1). Catalysed by aspartate aminotransferase: CVN68_14790.
  L-1-Pyrroline-3-hydroxy-5-carboxylate => L-erythro-4-Hydroxyglutamate. L-1-Pyrroline-3-hydroxy-5-carboxylate + NAD+ + 2 H2O <=> L-erythro-4-Hydroxyglutamate + NADH + H+ (R04444, EC 1.2.1.88). Catalysed by RHH-type transcriptional regulator, proline utilization regulon repressor / proline dehydrogenase / delta 1-pyrroline-5-carboxylate dehydrogenase: putA.
  L-1-Pyrroline-3-hydroxy-5-carboxylate => L-erythro-4-Hydroxyglutamate. L-1-Pyrroline-3-hydroxy-5-carboxylate + NADP+ + 2 H2O <=> L-erythro-4-Hydroxyglutamate + NADPH + H+ (R04445, EC 1.2.1.88). Catalysed by RHH-type transcriptional regulator, proline utilization regulon repressor / proline dehydrogenase / delta 1-pyrroline-5-carboxylate dehydrogenase: putA.
  L-Ornithine <=> L-Proline. L-Ornithine <=> L-Proline + Ammonia (R00671, EC 4.3.1.12). Catalysed by ornithine cyclodeaminase: CVN68_20360.
  Peptide => L-Proline. Peptide + H2O <=> L-Proline + Peptide (R00135, EC 3.4.11.5). Catalysed by proline iminopeptidase: pip (CVN68_22600).

Compounds on the reference map, across all species
Peptide; S-Adenosyl-L-methionine; Pyruvate; L-Glutamate; Glyoxylate; L-Arginine; L-Ornithine; Urea; Putrescine; L-Proline; Agmatine; Sarcosine; p-Coumaroyl-CoA; Creatine; Spermidine; 4-Aminobutanoate; Feruloyl-CoA; 5-Aminopentanoate; N-Carbamoylputrescine; L-Aspartate 4-semialdehyde; Nitric oxide; 4-Aminobutyraldehyde; Guanidinoacetate; Spermine; D-Proline; Creatinine; Homocarnosine; 1,3-Diaminopropane; 4-Guanidinobutanoate; N-Carbamoylsarcosine; 5-Amino-2-oxopentanoic acid; S-Adenosylmethioninamine; Hydroxyproline; L-Glutamate 5-semialdehyde; N-Acetyl-L-glutamate 5-semialdehyde; Nopaline; Phosphocreatine; N-Methylhydantoin; 4-Guanidinobutanal; N-Acetylputrescine; 4-Acetamidobutanoate; 4-Guanidinobutanamide; Phosphoguanidinoacetate; L-Glutamyl 5-phosphate; N2-Succinyl-L-arginine; Norspermidine; N2-Succinyl-L-ornithine; 1-Pyrroline-2-carboxylate; 5-Guanidino-2-oxopentanoate; (S)-1-Pyrroline-5-carboxylate; Octopine; L-1-Pyrroline-3-hydroxy-5-carboxylate; trans-3-Hydroxy-L-proline; N-Succinyl-L-glutamate; N-Succinyl-L-glutamate 5-semialdehyde; N(omega)-Hydroxyarginine; N4-Acetylaminobutanal; L-4-Hydroxyglutamate semialdehyde; L-Arginine phosphate; (4R)-4-Hydroxy-2-oxoglutarate; L-erythro-4-Hydroxyglutamate; Feruloylputrescine; gamma-L-Glutamylputrescine; gamma-Glutamyl-gamma-aminobutyraldehyde; 4-(L-gamma-Glutamylamino)butanoate; Carboxyspermidine; Carboxynorspermidine; p-Coumaroylputrescine; cis-3-Hydroxy-L-proline; N1-(3-Aminopropyl)agmatine; N1-[(S)-3-amino-3-carboxypropyl]agmatine

Modules complete in this genome
  Proline biosynthesis, glutamate => proline (M00015)
  Proline degradation, proline => glutamate (M00970)

Related pathways
  Citrate cycle (TCA cycle); Arginine biosynthesis; Alanine, aspartate and glutamate metabolism; Glycine, serine and threonine metabolism; Cysteine and methionine metabolism; Lysine degradation; beta-Alanine metabolism; D-Amino acid metabolism; Glutathione metabolism; Glyoxylate and dicarboxylate metabolism; Butanoate metabolism; Pantothenate and CoA biosynthesis
